Gut microbiome atlas model msp_0624: Vitamin B6 metabolism
Organism: unclassified Ruminococcaceae (metagenomic species pangenome msp_0624)
6 reactions.
The model file names no subsystems; reactions are grouped by the subsystem or pathway that their identifiers have in BiGG, VMH, KEGG or MetaCyc, so a group may be only a fragment of its pathway.

1. ATP:pyridoxal 5'-phosphotransferase, EC 2.7.1.35
   ATP + Pyridoxal => ADP + Pyridoxal phosphate  (cytosol)

2. ATP:pyridoxal 5'-phosphotransferase, EC 2.7.1.35
   ATP + Pyridoxol => ADP + Pyridoxine phosphate  (cytosol)

3. ATP:pyridoxal 5'-phosphotransferase, EC 2.7.1.35
   ATP + PM => ADP + Pyridoxamine phosphate  (cytosol)

4. 4-phospho-D-erythronate:NAD+ 2-oxidoreductase, EC 1.1.1.290
   NAD + 4-Phosphoerythronate <=> NADH + H+ + 2-Oxo-3-hydroxy-4-phosphobutanoate  (cytosol)

5. O-Phospho-4-hydroxy-L-threonine:2-oxoglutarate aminotransferase, EC 2.6.1.52
   2-Oxoglutarate + 4-(Phosphonooxy)-threonine <=> L-Glutamate + 2-Oxo-3-hydroxy-4-phosphobutanoate  (cytosol)

6. O-Phospho-4-hydroxy-L-threonine phospho-lyase (adding water), EC 4.2.3.1
   H2O + 4-(Phosphonooxy)-threonine => Phosphate + H+ + 4-Hydroxy-L-threonine  (cytosol)